Organism: Homo sapiens
Evidence: text mining, prediction, high-throughput screens or automatic expansion of pathway diagrams; not curated as such by hand

Text-mined or predicted regulation:
Transcription factors without a cited paper, each regulates transcription of [this gene product]: CTCF, FOS, FOXA1, GATA3, STAT1, TFAP2C [PAZAR, DoRothEA confidence D]

Intercellular roles and location: intracellular

Target: KIAA1210
Identifier: Q9ULL0
Protein name: Acrosomal protein KIAA1210